Organism: Pisum sativum
Source: MapMan bin assignment (PLAZA 5.0)

Genes assigned to this bin (1):
- Psat4g138640

MapMan bin: Amino acid metabolism > degradation > aromatic amino acid > tyrosine > homogentisate dioxygenase
Identifier: 4.2.8.4.2
Parent bin: Amino acid metabolism > degradation > aromatic amino acid > tyrosine
